1,6-anhydro-N-acetylmuramate degradation in Dyella telluris

Class: Amino-sugar metabolism. Proteins placed by automatic annotation (unreviewed entries).

Member: anhydro-N-acetylmuramic acid kinase (EC 2.7.1.170). Genes: anmK (H8F01_10620, A0A7G8Q9R5)
  1,6-anhydro-N-acetyl-beta-muramate + ATP + H2O = N-acetyl-D-muramate 6-phosphate + ADP + H(+) [RHEA:24952]
